Organism: Sorghum bicolor
Source: MapMan bin assignment (PLAZA 5.0)

Genes assigned to this bin (1):
- LOC110436949 (cytochrome c1-2, heme protein, mitochondrial)

MapMan bin: Cellular respiration > oxidative phosphorylation > cytochrome c reductase complex > component cytochrome c1
Identifier: 2.4.3.2
Parent bin: Cellular respiration > oxidative phosphorylation > cytochrome c reductase complex
